A KEGG organism pathway
Organism: Desulfovibrio falkowii (Prokaryotes > Bacteria > Thermodesulfobacteriota > Desulfovibrio)
The steps and any description are KEGG's general ones. This genome's genes are matched to them by orthology.
Only part of this genome's gene assignments is listed here.

Reactions:
  Pantetheine 4'-phosphate <=> Dephospho-CoA. ATP + Pantetheine 4'-phosphate <=> Diphosphate + Dephospho-CoA (R03035, EC 2.7.7.3). Catalysed by pantetheine-phosphate adenylyltransferase: coaD (ACF3NB_12865).
  (R)-Pantoate + beta-Alanine => Pantothenate. ATP + (R)-Pantoate + beta-Alanine <=> AMP + Diphosphate + Pantothenate (R02473, EC 6.3.2.1). Catalysed by pantoate--beta-alanine ligase: panC (ACF3NB_11695).
  Pantetheine 4'-phosphate <=> Dephospho-CoA. Dephospho-CoA + H2O <=> Pantetheine 4'-phosphate + AMP (R03036, EC 3.6.1.9). Catalysed by nucleoside triphosphate diphosphatase: mazG (ACF3NB_08335).
  Pyruvate => (S)-2-Acetolactate. (S)-2-Acetolactate + CO2 <=> 2 Pyruvate (R00226, EC 2.2.1.6). Catalysed by acetolactate synthase I/III small subunit: ilvN (ACF3NB_00385).

Name of this pathway: Pantothenate and CoA biosynthesis - Desulfovibrio falkowii
KEGG pathway dfk00770
Class: Metabolism > Metabolism of cofactors and vitamins
